# Homologous recombination - Janibacter terrae
KEGG pathway jtr03440
Organism: Janibacter terrae (Prokaryotes > Bacteria > Actinomycetota > Janibacter)
Genes are placed on KEGG's reference pathway by orthology. The organism may not use every step.
Only part of this genome's gene assignments is listed here.
Class: Genetic Information Processing > Replication and repair

Genes:
  V3C34_13400: polyribonucleotide nucleotidyltransferase [K00962; EC 2.7.7.8]
  ruvC (V3C34_10345): crossover junction endodeoxyribonuclease RuvC [K01159; EC 3.1.21.10]
  dnaG (V3C34_12775): DNA primase [K02316; EC 2.7.7.101]
  polA (V3C34_11615): DNA polymerase I [K02335; EC 2.7.7.7]
  dnaE (V3C34_08715): DNA polymerase III subunit alpha [K02337; EC 2.7.7.7]
  dnaN (V3C34_02265): DNA polymerase III subunit beta [K02338; EC 2.7.7.7]
  holA (V3C34_13025): DNA polymerase III subunit delta [K02340; EC 2.7.7.7]
  V3C34_09640: DEDD exonuclease domain-containing protein [K02342; EC 2.7.7.7]
  V3C34_10650: SMC family ATPase [K03546]
  ruvB (V3C34_10355): holliday junction DNA helicase RuvB [K03551; EC 5.6.2.4]
  recA (V3C34_13225): recombination protein RecA [K03553]
  recD (V3C34_01435): exodeoxyribonuclease V alpha subunit [K03581; EC 3.1.11.5]
  recC (V3C34_01425): exodeoxyribonuclease V gamma subunit [K03583; EC 3.1.11.5]
  recO (V3C34_12860): DNA repair protein RecO (recombination protein O) [K03584]
  recF (V3C34_02275): DNA replication and repair protein RecF [K03629]
  recN (V3C34_11990): DNA repair protein RecN (Recombination protein N) [K03631]
  pcrA (V3C34_15530): DNA helicase PcrA [K03657; EC 5.6.2.4]
